A KEGG organism pathway
Organism: Cryptotermes secundus (drywood termite) (Eukaryotes > Animals > Insects > other Insecta)
Genes are placed on KEGG's reference pathway by orthology. The organism may not use every step.

Reactions
- GM1 => GM2. GM1 + H2O <=> GM2 + D-Galactose (R06010, EC 3.2.1.23). Catalysed by beta-galactosidase: 111861571.
- GM2 => GM3. GM2 + H2O <=> GM3 + N-Acetyl-D-galactosamine (R06004, EC 3.2.1.52). Catalysed by hexosaminidase: Hexo2 (111866751), Hexo1 (111869359), 111874796.

Other genes on the map
- 111873892: acetyl-coenzyme [K03372; EC 2.3.1.-]

This pathway is Glycosphingolipid biosynthesis - ganglio series - Cryptotermes secundus (drywood termite).
KEGG pathway csec00604
Class: Metabolism > Glycan biosynthesis and metabolism
